Glycerophospholipid metabolism in Pediococcus argentinicus

Class: Membrane lipid metabolism. Proteins placed by automatic annotation (unreviewed entries).

Member: glycerol-3-phosphate dehydrogenase [NAD(P)(+)] (EC 1.1.1.94); glycerol-3-phosphate dehydrogenase (NAD(+)) (EC 1.1.1.8). Genes: gpsA (IV88_GL001500, A0A0R2NIW9)
  sn-glycerol 3-phosphate + NAD(+) = dihydroxyacetone phosphate + NADH + H(+) [RHEA:11092]
  sn-glycerol 3-phosphate + NADP(+) = dihydroxyacetone phosphate + NADPH + H(+) [RHEA:11096]
